Organism: Mus musculus (translated from human by orthology)

Regulation collected from pathway and interaction resources:
- Pink1 (Serine/threonine-protein kinase PINK1, mitochondrial) inhibits [this gene product] [PhosphoSite, SIGNOR; PMID 33113344]
- Signalling regulators without a cited paper, each activates [this gene product]: Camkk2 [Wang]
- Binding partners, no direction known: Arl6ip1 [HINT, HuRI; PMID 25910212]; Cmtm5 [HINT, HuRI; PMID 25910212]

Target: Tufm
Identifier: Q8BFR5
Protein name: Elongation factor Tu, mitochondrial